Benzoate degradation - Vibrio astriarenae
KEGG pathway vas00362
Organism: Vibrio astriarenae (Prokaryotes > Bacteria > other Gammaproteobacteria > Vibrio)
Projected from a reference pathway through KEGG orthologs, so not all of it need apply to this organism.
Class: Metabolism > Xenobiotics biodegradation and metabolism

Reactions:
Cyclohexane-1-carboxylate => trans-4-Hydroxycyclohexanecarboxylate. Cyclohexane-1-carboxylate + 2 Reduced ferredoxin + Oxygen + 2 H+ <=> trans-4-Hydroxycyclohexanecarboxylate + 2 Oxidized ferredoxin + H2O (R13327, EC 1.14.15.40). Catalysed by ferredoxin, 2Fe-2S: fdx (GT360_03175).
2-Hydroxy-2,4-pentadienoate => 4-Hydroxy-2-oxopentanoate. 2-Hydroxy-2,4-pentadienoate + H2O <=> 4-Hydroxy-2-oxopentanoate (R02601, EC 4.2.1.80). Catalysed by 2-keto-4-pentenoate hydratase: GT360_05260.
3-Oxoadipyl-CoA => Succinyl-CoA + Acetyl-CoA. Succinyl-CoA + Acetyl-CoA <=> CoA + 3-Oxoadipyl-CoA (R00829, EC 2.3.1.16). Catalysed by acetyl-CoA acyltransferase: fadA (GT360_00140), fadI (GT360_10015).
2-Carboxy-2,5-dihydro-5-oxofuran-2-acetate <=> 2-Oxo-2,3-dihydrofuran-5-acetate. 2-Carboxy-2,5-dihydro-5-oxofuran-2-acetate <=> 2-Oxo-2,3-dihydrofuran-5-acetate + CO2 (R03470, EC 4.1.1.44). Catalysed by 4-carboxymuconolactone decarboxylase: GT360_15675.
3-Hydroxypimeloyl-CoA => 3-Oxopimeloyl-CoA. 3-Hydroxypimeloyl-CoA + NAD+ <=> 3-Oxopimeloyl-CoA + NADH + H+ (R05305, EC 1.1.1.35). Catalysed by 3-hydroxyacyl-CoA dehydrogenase / enoyl-CoA hydratase / 3-hydroxybutyryl-CoA epimerase: fadJ (GT360_10010); 3-hydroxyacyl-CoA dehydrogenase / enoyl-CoA hydratase / 3-hydroxybutyryl-CoA epimerase / enoyl-CoA isomerase: fadB (GT360_00145).
3-Oxopimeloyl-CoA => Glutaryl-CoA. 3-Oxopimeloyl-CoA + CoA <=> Glutaryl-CoA + Acetyl-CoA (R05586, EC 2.3.1.16). Catalysed by acetyl-CoA acyltransferase: fadA, fadI.
Crotonoyl-CoA => (S)-3-Hydroxybutanoyl-CoA. (S)-3-Hydroxybutanoyl-CoA <=> Crotonoyl-CoA + H2O (R03026, EC 4.2.1.17). Catalysed by 3-hydroxyacyl-CoA dehydrogenase / enoyl-CoA hydratase / 3-hydroxybutyryl-CoA epimerase: fadJ; 3-hydroxyacyl-CoA dehydrogenase / enoyl-CoA hydratase / 3-hydroxybutyryl-CoA epimerase / enoyl-CoA isomerase: fadB.
Acetoacetyl-CoA => Acetyl-CoA. 2 Acetyl-CoA <=> CoA + Acetoacetyl-CoA (R00238, EC 2.3.1.16, 2.3.1.9). Catalysed by acetyl-CoA C-acetyltransferase: GT360_18700, GT360_20015; acetyl-CoA acyltransferase: fadA, fadI.
Glutaconyl-1-CoA => Crotonoyl-CoA. Glutaconyl-1-CoA <=> Crotonoyl-CoA + CO2 (R03028, EC 1.3.8.6, 7.2.4.5). Catalysed by carboxybiotin decarboxylase: GT360_12240.
